DTTP biosynthesis in Bifidobacterium aemilianum

Class: Pyrimidine metabolism. Proteins placed by automatic annotation (unreviewed entries).

Member: thymidylate synthase (EC 2.1.1.45). Genes: thyA (CRD60_07165, A0A366K6N4)
  dUMP + (6R)-5,10-methylene-5,6,7,8-tetrahydrofolate = 7,8-dihydrofolate + dTMP [RHEA:12104]
